A KEGG organism pathway
Organism: Vigna radiata (mung bean) (Eukaryotes > Plants > Eudicots > Pea family)
The steps and any description are KEGG's general ones. This genome's genes are matched to them by orthology.

Reaction sequence 1:
Step 1: Pyruvate => (S)-2-Acetolactate. (S)-2-Acetolactate + CO2 <=> 2 Pyruvate (R00226, EC 2.2.1.6). Catalysed by acetolactate synthase I/II/III large subunit: 106762551, 106776087; acetolactate synthase I/III small subunit: 106768850.
Step 2: (S)-2-Acetolactate <=> 3-Hydroxy-3-methyl-2-oxobutanoic acid (R05071, EC 1.1.1.86). Catalysed by ketol-acid reductoisomerase: 106778599, 106780638.
Step 3: 3-Hydroxy-3-methyl-2-oxobutanoic acid <=> (R)-2,3-Dihydroxy-3-methylbutanoate. (R)-2,3-Dihydroxy-3-methylbutanoate + NADP+ <=> 3-Hydroxy-3-methyl-2-oxobutanoic acid + NADPH + H+ (R04440, EC 1.1.1.86). Catalysed by ketol-acid reductoisomerase: 106778599, 106780638.
* Alternative to steps 2-3: (S)-2-Acetolactate => (R)-2,3-Dihydroxy-3-methylbutanoate. (R)-2,3-Dihydroxy-3-methylbutanoate + NADP+ <=> (S)-2-Acetolactate + NADPH + H+ (R04439, EC 1.1.1.86). Catalysed by ketol-acid reductoisomerase: 106778599, 106780638.
Step 4: (R)-2,3-Dihydroxy-3-methylbutanoate => 3-Methyl-2-oxobutanoic acid. (R)-2,3-Dihydroxy-3-methylbutanoate <=> 3-Methyl-2-oxobutanoic acid + H2O (R04441, EC 4.2.1.9). Catalysed by dihydroxy-acid dehydratase: 106776052.
Step 5: 3-Methyl-2-oxobutanoic acid => L-Valine. L-Valine + 2-Oxoglutarate <=> 3-Methyl-2-oxobutanoic acid + L-Glutamate (R01214, EC 2.6.1.42). Catalysed by branched-chain amino acid aminotransferase: 106760801, 106767843, 106768005, 106769117, 106777955.
Step 6: New starting compound: 2-Oxobutanoate => (S)-2-Aceto-2-hydroxybutanoate. Pyruvate + 2-Oxobutanoate <=> (S)-2-Aceto-2-hydroxybutanoate + CO2 (R08648, EC 2.2.1.6). Catalysed by acetolactate synthase I/II/III large subunit: 106762551, 106776087; acetolactate synthase I/III small subunit: 106768850.
Step 7: (S)-2-Aceto-2-hydroxybutanoate <=> (R)-3-Hydroxy-3-methyl-2-oxopentanoate (R05069, EC 1.1.1.86). Catalysed by ketol-acid reductoisomerase: 106778599, 106780638.
Step 8: (R)-3-Hydroxy-3-methyl-2-oxopentanoate <=> (R)-2,3-Dihydroxy-3-methylpentanoate. (R)-2,3-Dihydroxy-3-methylpentanoate + NADP+ <=> (R)-3-Hydroxy-3-methyl-2-oxopentanoate + NADPH + H+ (R05068, EC 1.1.1.86). Catalysed by ketol-acid reductoisomerase: 106778599, 106780638.
Step 9: (R)-2,3-Dihydroxy-3-methylpentanoate => (S)-3-Methyl-2-oxopentanoic acid. (R)-2,3-Dihydroxy-3-methylpentanoate <=> (S)-3-Methyl-2-oxopentanoic acid + H2O (R05070, EC 4.2.1.9). Catalysed by dihydroxy-acid dehydratase: 106776052.
Step 10: (S)-3-Methyl-2-oxopentanoic acid => L-Isoleucine. L-Isoleucine + 2-Oxoglutarate <=> (S)-3-Methyl-2-oxopentanoic acid + L-Glutamate (R02199, EC 2.6.1.42). Catalysed by branched-chain amino acid aminotransferase: 106760801, 106767843, 106768005, 106769117, 106777955.

Reaction sequence 2:
Step 1: 3-Methyl-2-oxobutanoic acid + Acetyl-CoA => alpha-Isopropylmalate. alpha-Isopropylmalate + CoA <=> Acetyl-CoA + 3-Methyl-2-oxobutanoic acid + H2O (R01213, EC 2.3.3.13). Catalysed by 2-isopropylmalate synthase: 106753721, 106758343, 106772130.
Step 2: alpha-Isopropylmalate <=> (2R,3S)-3-Isopropylmalate. alpha-Isopropylmalate <=> 2-Isopropylmaleate + H2O (R03968, EC 4.2.1.33). Catalysed by 3-isopropylmalate/(R)-2-methylmalate dehydratase large subunit: 106771070, 106772732; 3-isopropylmalate/(R)-2-methylmalate dehydratase small subunit: 106774309. Then: (2R,3S)-3-Isopropylmalate <=> 2-Isopropylmaleate + H2O (R04001, EC 4.2.1.33). Catalysed by 3-isopropylmalate/(R)-2-methylmalate dehydratase large subunit: 106771070, 106772732; 3-isopropylmalate/(R)-2-methylmalate dehydratase small subunit: 106774309.
Step 3: (2R,3S)-3-Isopropylmalate => 4-Methyl-2-oxopentanoate. (2R,3S)-3-Isopropylmalate + NAD+ <=> (2S)-2-Isopropyl-3-oxosuccinate + NADH + H+ (R04426, EC 1.1.1.85). Catalysed by 3-isopropylmalate dehydrogenase: 106759681. Then: 4-Methyl-2-oxopentanoate + CO2 <=> (2S)-2-Isopropyl-3-oxosuccinate (R01652). Non-enzymatic.

Reaction sequence 3 (genes listed for only part of it):
Step 1: Pyruvate => (R)-2-Methylmalate. Reaction R07399. No gene is listed for this step.
Step 2: (R)-2-Methylmalate => 2-Methylmaleate. (R)-2-Methylmalate <=> 2-Methylmaleate + H2O (R03896, EC 4.2.1.35). Catalysed by 3-isopropylmalate/(R)-2-methylmalate dehydratase large subunit: 106771070, 106772732; 3-isopropylmalate/(R)-2-methylmalate dehydratase small subunit: 106774309.
Step 3: 2-Methylmaleate => D-erythro-3-Methylmalate. 2-Methylmaleate + H2O <=> D-erythro-3-Methylmalate (R03898, EC 4.2.1.35). Catalysed by 3-isopropylmalate/(R)-2-methylmalate dehydratase large subunit: 106771070, 106772732; 3-isopropylmalate/(R)-2-methylmalate dehydratase small subunit: 106774309.
Step 4: D-erythro-3-Methylmalate => 2-Oxobutanoate. 2-Oxobutanoate + CO2 + NADH + H+ <=> D-erythro-3-Methylmalate + NAD+ (R00994, EC 1.1.1.85). Catalysed by 3-isopropylmalate dehydrogenase: 106759681.

Further reactions:
* L-Threonine => 2-Oxobutanoate. L-Threonine <=> 2-Oxobutanoate + Ammonia (R00996, EC 4.3.1.19). Catalysed by threonine dehydratase: 106772804.
* L-Leucine <=> 4-Methyl-2-oxopentanoate. L-Leucine + 2-Oxoglutarate <=> 4-Methyl-2-oxopentanoate + L-Glutamate (R01090, EC 2.6.1.42). Catalysed by branched-chain amino acid aminotransferase: 106760801, 106767843, 106768005, 106769117, 106777955.

The pathway described above: Valine, leucine and isoleucine biosynthesis - Vigna radiata (mung bean)
KEGG pathway vra00290
Class: Metabolism > Amino acid metabolism

Modules complete in this genome:
* Valine/isoleucine biosynthesis, pyruvate => valine / 2-oxobutanoate => isoleucine (M00019)
* Isoleucine biosynthesis, threonine => 2-oxobutanoate => isoleucine (M00570)
* Leucine biosynthesis, 2-oxoisovalerate => 2-oxoisocaproate (M00432)
